Alpha-ribazole biosynthesis in Mycolicibacterium hodleri

Class: Nucleoside biosynthesis. Proteins placed by automatic annotation (unreviewed entries).

Sub-pathway: alpha-ribazole from 5,6-dimethylbenzimidazole
Step 1 of 2: nicotinate-nucleotide--dimethylbenzimidazole phosphoribosyltransferase (EC 2.4.2.21). Genes: cobT (D8S82_30750, A0A544VRZ2)
  5,6-dimethylbenzimidazole + nicotinate beta-D-ribonucleotide = alpha-ribazole 5'-phosphate + nicotinate + H(+) [RHEA:11196]
